Vitamin digestion and absorption - Macrobrachium rosenbergii (giant freshwater prawn)
KEGG pathway mrj04977
Organism: Macrobrachium rosenbergii (giant freshwater prawn) (Eukaryotes > Animals > other Arthropods > Crustaceans)
Derived from the reference map by orthology, which does not show that the pathway is active here.
Only part of this genome's gene assignments is listed here.
Class: Organismal Systems > Digestive system

[Interactions and regulation (reference wiring, genes placed by orthology)]
  Cyanocobalamin/Methylcobalamin/Cobamide coenzyme binds 136829271 [CUBN].
  Cyanocobalamin/Methylcobalamin/Cobamide coenzyme binds 136835497 [MMACHC].

[Genes]
  136832086: LOW QUALITY PROTEIN: multidrug resistance-associated protein 1-like [K05665; EC 7.6.2.3]
  136835779: LOW QUALITY PROTEIN: ATP-binding cassette sub-family C member 5-like [K05665; EC 7.6.2.3]
  136841505: multidrug resistance-associated protein 1-like [K05665; EC 7.6.2.3]
  136841911: LOW QUALITY PROTEIN: multidrug resistance-associated protein 1-like [K05665; EC 7.6.2.3]
  136852392: ATP-binding cassette sub-family C member 3-like [K05665; EC 7.6.2.3]
  136852483: multidrug resistance-associated protein 1-like isoform X1 [K05665; EC 7.6.2.3]
  136856248: multidrug resistance-associated protein 1-like [K05665; EC 7.6.2.3]
  136855655: lysosomal cobalamin transporter ABCD4-like [K05678; EC 7.6.2.8]
  136843749: pancreatic triacylglycerol lipase-like [K14073; EC 3.1.1.3]
  136843751: pancreatic triacylglycerol lipase-like isoform X1 [K14073; EC 3.1.1.3]
  136844137: pancreatic lipase-related protein 2-like [K14073; EC 3.1.1.3]
  136844271: inactive pancreatic lipase-related protein 1-like [K14073; EC 3.1.1.3]
  136851495: lipase member H-like isoform X1 [K14073; EC 3.1.1.3]
  136853275: pancreatic lipase-related protein 2-like [K14073; EC 3.1.1.3]
  136853594: pancreatic triacylglycerol lipase-like [K14073; EC 3.1.1.3]
  136856373: LOW QUALITY PROTEIN: pancreatic lipase-related protein 2-like [K14073; EC 3.1.1.3]
  136828960: solute carrier family 5 (sodium-dependent multivitamin transporter), member 6 [K14386]
  136825682: putative N-acetylated-alpha-linked acidic dipeptidase isoform X1 [K14592; EC 3.4.17.21]
  136847613: putative N-acetylated-alpha-linked acidic dipeptidase [K14592; EC 3.4.17.21]
  136840953: solute carrier family 23 member 2-like [K14611]
  136829271: cubilin [K14616]
  136835497: cyanocobalamin reductase \/ alkylcobalamin dealkylase-like [K14618; EC 1.16.1.6, 2.5.1.151]
  Rift (136829384): riboflavin transporter 2 [K14620]
